Clusters of the STRING functional association network
Organism: Nesiotobacter exalbescens

Mixed, incl. Uncharacterised conserved protein UCP031982, alpha/beta hydrolase, XabL, and DinB superfamily: OKL42759.1 (Dienelactone hydrolase); OKL45698.1 (Hypothetical protein); OKL44746.1 (Hypothetical protein); OKL44747.1 (Hypothetical protein); OKL42979.1 (Damage-inducible protein DinB); OKL42819.1 (Hypothetical protein)
Mismatch repair, and DHHA1 domain: priA (Primosomal protein N); mutS (DNA mismatch repair protein MutS); OKL43454.1 (Single-stranded DNA-binding protein); OKL43618.1 (single-stranded-DNA-specific exonuclease RecJ); mutL (DNA mismatch repair protein MutL)
Mixed, incl. Nucleoplasm, and Iron ion transmembrane transporter activity: OKL45544.1 (Hypothetical protein); OKL45546.1 (Aldehyde-activating protein); OKL44737.1 (Hypothetical protein); OKL44738.1 (Hypothetical protein); OKL44739.1 (Hypothetical protein); OKL44688.1 (Nucleoside recognition protein); OKL43609.1 (Hypothetical protein)
Mixed, incl. DNA alkylation, and Helix-turn-helix XRE-family like proteins: OKL42255.1 (Transcriptional regulator); OKL42256.1 (Kinase); OKL42263.1 (Hypothetical protein); OKL45454.1 (AI-2E family transporter); OKL45455.1 (Hypothetical protein); speH (S-adenosylmethionine decarboxylase proenzyme); speE (Spermidine synthase); OKL45626.1 (Transcriptional regulator); OKL45532.1 (Hypothetical protein); OKL45533.1 (Hypothetical protein); OKL45111.1 (Toxin HipA); OKL45112.1 (Transcriptional regulator); aguA (Agmatine deiminase); OKL43291.1 (Hypothetical protein); OKL43292.1 (DNA methylase); OKL43293.1 (Hypothetical protein); OKL43294.1 (Hypothetical protein); OKL43295.1 (Hypothetical protein); OKL43296.1 (Hypothetical protein); OKL42910.1 (Toxin HipA); OKL42911.1 (Transcriptional regulator); OKL42912.1 (Hypothetical protein); OKL42913.1 (Antirestriction protein ArdA); OKL42914.1 (Hypothetical protein)
Mixed, incl. DNA alkylation, and Polyamine biosynthetic process: OKL42263.1 (Hypothetical protein); OKL45454.1 (AI-2E family transporter); OKL45455.1 (Hypothetical protein); speH (S-adenosylmethionine decarboxylase proenzyme); speE (Spermidine synthase); aguA (Agmatine deiminase); OKL43291.1 (Hypothetical protein); OKL43292.1 (DNA methylase); OKL43293.1 (Hypothetical protein); OKL43294.1 (Hypothetical protein); OKL43295.1 (Hypothetical protein); OKL43296.1 (Hypothetical protein)
DNA alkylation, and Ribbon-helix-helix: OKL43291.1 (Hypothetical protein); OKL43292.1 (DNA methylase); OKL43293.1 (Hypothetical protein); OKL43294.1 (Hypothetical protein); OKL43295.1 (Hypothetical protein)
Polyamine biosynthetic process, and AI-2E family transporter: OKL42263.1 (Hypothetical protein); OKL45454.1 (AI-2E family transporter); OKL45455.1 (Hypothetical protein); speH (S-adenosylmethionine decarboxylase proenzyme); speE (Spermidine synthase); aguA (Agmatine deiminase)
HipA-like, C-terminal, and Helix-turn-helix XRE-family like proteins: OKL42255.1 (Transcriptional regulator); OKL42256.1 (Kinase); OKL45626.1 (Transcriptional regulator); OKL45111.1 (Toxin HipA); OKL45112.1 (Transcriptional regulator); OKL42910.1 (Toxin HipA); OKL42911.1 (Transcriptional regulator); OKL42912.1 (Hypothetical protein); OKL42913.1 (Antirestriction protein ArdA); OKL42914.1 (Hypothetical protein)
Mixed, incl. HipA-like, C-terminal, and Helix-turn-helix XRE-family like proteins: OKL42910.1 (Toxin HipA); OKL42911.1 (Transcriptional regulator); OKL42912.1 (Hypothetical protein); OKL42913.1 (Antirestriction protein ArdA); OKL42914.1 (Hypothetical protein)
Mixed, incl. TRAP transporter solute receptor DctP, and TRAP transporter large membrane protein DctM: OKL42315.1 (Hypothetical protein); OKL42316.1 (Hypothetical protein); OKL42317.1 (C4-dicarboxylate ABC transporter permease); OKL42318.1 (Hypothetical protein); OKL42319.1 (C4-dicarboxylate ABC transporter substrate-binding protein); A3843_00635 (Dihydroxyacetone kinase); OKL42300.1 (C4-dicarboxylate ABC transporter substrate-binding protein); OKL42301.1 (C4-dicarboxylate ABC transporter permease); OKL42302.1 (Hypothetical protein); OKL42303.1 (Hypothetical protein); OKL42304.1 (Hypothetical protein); OKL42306.1 (Hypothetical protein); OKL45852.1 (C4-dicarboxylate ABC transporter permease); OKL45853.1 (Hypothetical protein); OKL45830.1 (Alpha-glucosidase); OKL45831.1 (C4-dicarboxylate ABC transporter substrate-binding protein); OKL45832.1 (C4-dicarboxylate ABC transporter permease); OKL45833.1 (C4-dicarboxylate ABC transporter permease); OKL45834.1 (Fucose isomerase); OKL45689.1 (C4-dicarboxylate ABC transporter permease); OKL45690.1 (C4-dicarboxylate ABC transporter); OKL45691.1 (C4-dicarboxylate ABC transporter substrate-binding protein); OKL45331.1 (ABC transporter substrate-binding protein); OKL45171.1 (TRAP transporter); OKL45172.1 (TRAP transporter); OKL45156.1 (Hypothetical protein); OKL45157.1 (Hypothetical protein); OKL45167.1 (Hypothetical protein); OKL44992.1 (Hypothetical protein); OKL44758.1 (C4-dicarboxylate ABC transporter permease); OKL44759.1 (C4-dicarboxylate ABC transporter permease); OKL44760.1 (C4-dicarboxylate ABC transporter substrate-binding protein); OKL44302.1 (C4-dicarboxylate ABC transporter permease); OKL44303.1 (C4-dicarboxylate ABC transporter permease); OKL44304.1 (ABC transporter substrate-binding protein); OKL43989.1 (ABC transporter substrate-binding protein); OKL43990.1 (C4-dicarboxylate ABC transporter permease); OKL43991.1 (Tripartite transporter); OKL43866.1 (C4-dicarboxylate ABC transporter); OKL43867.1 (Hypothetical protein); OKL43871.1 (Hypothetical protein); OKL43868.1 (Hypothetical protein); OKL43869.1 (Hypothetical protein); OKL43729.1 (C4-dicarboxylate ABC transporter substrate-binding protein); OKL43730.1 (Hypothetical protein); OKL43731.1 (Hypothetical protein); OKL43778.1 (C4-dicarboxylate ABC transporter); OKL43779.1 (Hypothetical protein); OKL43780.1 (Permease); OKL43797.1 (Hypothetical protein); OKL43798.1 (C4-dicarboxylate ABC transporter permease); OKL43842.1 (Hypothetical protein); OKL43384.1 (C4-dicarboxylate ABC transporter); OKL43355.1 (Hypothetical protein); OKL43385.1 (C4-dicarboxylate ABC transporter); OKL42887.1 (C4-dicarboxylate ABC transporter permease); OKL42521.1 (Hypothetical protein)
Mixed, incl. TRAP transporter solute receptor, DctP family, and TRAP transporter large membrane protein DctM: A3843_00635 (Dihydroxyacetone kinase); OKL42300.1 (C4-dicarboxylate ABC transporter substrate-binding protein); OKL42301.1 (C4-dicarboxylate ABC transporter permease); OKL42302.1 (Hypothetical protein); OKL42303.1 (Hypothetical protein); OKL42304.1 (Hypothetical protein); OKL42306.1 (Hypothetical protein); OKL45852.1 (C4-dicarboxylate ABC transporter permease); OKL45853.1 (Hypothetical protein); OKL45830.1 (Alpha-glucosidase); OKL45831.1 (C4-dicarboxylate ABC transporter substrate-binding protein); OKL45832.1 (C4-dicarboxylate ABC transporter permease); OKL45833.1 (C4-dicarboxylate ABC transporter permease); OKL45834.1 (Fucose isomerase); OKL45171.1 (TRAP transporter); OKL45172.1 (TRAP transporter); OKL45156.1 (Hypothetical protein); OKL45157.1 (Hypothetical protein); OKL45167.1 (Hypothetical protein); OKL44992.1 (Hypothetical protein); OKL43866.1 (C4-dicarboxylate ABC transporter); OKL43867.1 (Hypothetical protein); OKL43871.1 (Hypothetical protein); OKL43868.1 (Hypothetical protein); OKL43869.1 (Hypothetical protein); OKL43729.1 (C4-dicarboxylate ABC transporter substrate-binding protein); OKL43730.1 (Hypothetical protein); OKL43731.1 (Hypothetical protein); OKL43778.1 (C4-dicarboxylate ABC transporter); OKL43779.1 (Hypothetical protein); OKL43780.1 (Permease); OKL43797.1 (Hypothetical protein); OKL43798.1 (C4-dicarboxylate ABC transporter permease); OKL43842.1 (Hypothetical protein); OKL43384.1 (C4-dicarboxylate ABC transporter); OKL43355.1 (Hypothetical protein); OKL43385.1 (C4-dicarboxylate ABC transporter); OKL42887.1 (C4-dicarboxylate ABC transporter permease)
Mixed, incl. TRAP transporter solute receptor, DctP family, and TRAP transporter large membrane protein DctM: OKL45852.1 (C4-dicarboxylate ABC transporter permease); OKL45853.1 (Hypothetical protein); OKL45830.1 (Alpha-glucosidase); OKL45831.1 (C4-dicarboxylate ABC transporter substrate-binding protein); OKL45832.1 (C4-dicarboxylate ABC transporter permease); OKL45833.1 (C4-dicarboxylate ABC transporter permease); OKL45834.1 (Fucose isomerase); OKL45171.1 (TRAP transporter); OKL45172.1 (TRAP transporter); OKL45156.1 (Hypothetical protein); OKL45157.1 (Hypothetical protein); OKL45167.1 (Hypothetical protein); OKL44992.1 (Hypothetical protein); OKL43866.1 (C4-dicarboxylate ABC transporter); OKL43867.1 (Hypothetical protein); OKL43871.1 (Hypothetical protein); OKL43868.1 (Hypothetical protein); OKL43869.1 (Hypothetical protein); OKL43729.1 (C4-dicarboxylate ABC transporter substrate-binding protein); OKL43730.1 (Hypothetical protein); OKL43731.1 (Hypothetical protein); OKL43778.1 (C4-dicarboxylate ABC transporter); OKL43779.1 (Hypothetical protein); OKL43780.1 (Permease); OKL43797.1 (Hypothetical protein); OKL43798.1 (C4-dicarboxylate ABC transporter permease); OKL43842.1 (Hypothetical protein); OKL43384.1 (C4-dicarboxylate ABC transporter); OKL43355.1 (Hypothetical protein); OKL43385.1 (C4-dicarboxylate ABC transporter); OKL42887.1 (C4-dicarboxylate ABC transporter permease)
TRAP transporter solute receptor, DctP family, and TRAP transporter large membrane protein DctM: OKL45852.1 (C4-dicarboxylate ABC transporter permease); OKL45853.1 (Hypothetical protein); OKL45171.1 (TRAP transporter); OKL45172.1 (TRAP transporter); OKL45156.1 (Hypothetical protein); OKL45157.1 (Hypothetical protein); OKL45167.1 (Hypothetical protein); OKL44992.1 (Hypothetical protein); OKL43866.1 (C4-dicarboxylate ABC transporter); OKL43867.1 (Hypothetical protein); OKL43871.1 (Hypothetical protein); OKL43868.1 (Hypothetical protein); OKL43869.1 (Hypothetical protein); OKL43729.1 (C4-dicarboxylate ABC transporter substrate-binding protein); OKL43730.1 (Hypothetical protein); OKL43731.1 (Hypothetical protein); OKL43778.1 (C4-dicarboxylate ABC transporter); OKL43779.1 (Hypothetical protein); OKL43780.1 (Permease); OKL43797.1 (Hypothetical protein); OKL43798.1 (C4-dicarboxylate ABC transporter permease); OKL43842.1 (Hypothetical protein); OKL43384.1 (C4-dicarboxylate ABC transporter); OKL43355.1 (Hypothetical protein); OKL43385.1 (C4-dicarboxylate ABC transporter); OKL42887.1 (C4-dicarboxylate ABC transporter permease)
TRAP transporter solute receptor, DctP family, and C4-dicarboxylate transport: OKL45852.1 (C4-dicarboxylate ABC transporter permease); OKL45853.1 (Hypothetical protein); OKL45171.1 (TRAP transporter); OKL45172.1 (TRAP transporter); OKL45156.1 (Hypothetical protein); OKL45157.1 (Hypothetical protein); OKL45167.1 (Hypothetical protein); OKL44992.1 (Hypothetical protein); OKL43729.1 (C4-dicarboxylate ABC transporter substrate-binding protein); OKL43730.1 (Hypothetical protein); OKL43731.1 (Hypothetical protein); OKL43797.1 (Hypothetical protein); OKL43798.1 (C4-dicarboxylate ABC transporter permease); OKL43842.1 (Hypothetical protein); OKL43384.1 (C4-dicarboxylate ABC transporter); OKL43355.1 (Hypothetical protein); OKL43385.1 (C4-dicarboxylate ABC transporter); OKL42887.1 (C4-dicarboxylate ABC transporter permease)
TRAP transporter solute receptor, DctP family, and C4-dicarboxylate transport: OKL45852.1 (C4-dicarboxylate ABC transporter permease); OKL45853.1 (Hypothetical protein); OKL45171.1 (TRAP transporter); OKL45172.1 (TRAP transporter); OKL45156.1 (Hypothetical protein); OKL45157.1 (Hypothetical protein); OKL45167.1 (Hypothetical protein); OKL44992.1 (Hypothetical protein); OKL43729.1 (C4-dicarboxylate ABC transporter substrate-binding protein); OKL43730.1 (Hypothetical protein); OKL43731.1 (Hypothetical protein); OKL42887.1 (C4-dicarboxylate ABC transporter permease)
TRAP transporter solute receptor, DctP family, and C4-dicarboxylate transport: OKL45156.1 (Hypothetical protein); OKL45157.1 (Hypothetical protein); OKL45167.1 (Hypothetical protein); OKL43729.1 (C4-dicarboxylate ABC transporter substrate-binding protein); OKL43730.1 (Hypothetical protein); OKL43731.1 (Hypothetical protein)
DNA polymerase complex: dnaE2 (Error-prone DNA polymerase); dnaX (DNA polymerase III subunit gamma/tau); OKL44604.1 (DNA polymerase III subunit delta); OKL43407.1 (DNA polymerase III subunit delta); OKL42982.1 (DNA polymerase III subunit chi)
Mixed, incl. Galactose mutarotase-like, and ROK family: OKL43866.1 (C4-dicarboxylate ABC transporter); OKL43867.1 (Hypothetical protein); OKL43871.1 (Hypothetical protein); OKL43868.1 (Hypothetical protein); OKL43869.1 (Hypothetical protein)
Mixed, incl. L-fucose isomerase, C-terminal domain, and Glycoside hydrolase family 31: OKL45830.1 (Alpha-glucosidase); OKL45831.1 (C4-dicarboxylate ABC transporter substrate-binding protein); OKL45832.1 (C4-dicarboxylate ABC transporter permease); OKL45833.1 (C4-dicarboxylate ABC transporter permease); OKL45834.1 (Fucose isomerase)
Mixed, incl. Creatininase activity, and Enolase C-terminal domain-like: A3843_00635 (Dihydroxyacetone kinase); OKL42300.1 (C4-dicarboxylate ABC transporter substrate-binding protein); OKL42301.1 (C4-dicarboxylate ABC transporter permease); OKL42302.1 (Hypothetical protein); OKL42303.1 (Hypothetical protein); OKL42304.1 (Hypothetical protein); OKL42306.1 (Hypothetical protein)
TRAP transporter solute receptor DctP, and C4-dicarboxylate transport: OKL42315.1 (Hypothetical protein); OKL42316.1 (Hypothetical protein); OKL42317.1 (C4-dicarboxylate ABC transporter permease); OKL42318.1 (Hypothetical protein); OKL42319.1 (C4-dicarboxylate ABC transporter substrate-binding protein); OKL45689.1 (C4-dicarboxylate ABC transporter permease); OKL45690.1 (C4-dicarboxylate ABC transporter); OKL45691.1 (C4-dicarboxylate ABC transporter substrate-binding protein); OKL45331.1 (ABC transporter substrate-binding protein); OKL44758.1 (C4-dicarboxylate ABC transporter permease); OKL44759.1 (C4-dicarboxylate ABC transporter permease); OKL44760.1 (C4-dicarboxylate ABC transporter substrate-binding protein); OKL44302.1 (C4-dicarboxylate ABC transporter permease); OKL44303.1 (C4-dicarboxylate ABC transporter permease); OKL44304.1 (ABC transporter substrate-binding protein); OKL43989.1 (ABC transporter substrate-binding protein); OKL43990.1 (C4-dicarboxylate ABC transporter permease); OKL43991.1 (Tripartite transporter); OKL42521.1 (Hypothetical protein)
Mixed, incl. C4-dicarboxylate transport, and TRAP transporter large membrane protein DctM: OKL42315.1 (Hypothetical protein); OKL42316.1 (Hypothetical protein); OKL42317.1 (C4-dicarboxylate ABC transporter permease); OKL42318.1 (Hypothetical protein); OKL42319.1 (C4-dicarboxylate ABC transporter substrate-binding protein); OKL45689.1 (C4-dicarboxylate ABC transporter permease); OKL45690.1 (C4-dicarboxylate ABC transporter); OKL45691.1 (C4-dicarboxylate ABC transporter substrate-binding protein); OKL44758.1 (C4-dicarboxylate ABC transporter permease); OKL44759.1 (C4-dicarboxylate ABC transporter permease); OKL44760.1 (C4-dicarboxylate ABC transporter substrate-binding protein); OKL44302.1 (C4-dicarboxylate ABC transporter permease); OKL44303.1 (C4-dicarboxylate ABC transporter permease); OKL44304.1 (ABC transporter substrate-binding protein)
C4-dicarboxylate transport, and TRAP transporter large membrane protein DctM: OKL45689.1 (C4-dicarboxylate ABC transporter permease); OKL45690.1 (C4-dicarboxylate ABC transporter); OKL45691.1 (C4-dicarboxylate ABC transporter substrate-binding protein); OKL44302.1 (C4-dicarboxylate ABC transporter permease); OKL44303.1 (C4-dicarboxylate ABC transporter permease); OKL44304.1 (ABC transporter substrate-binding protein)
Mixed, incl. OsmC-like protein, and C4-dicarboxylate transport: OKL42315.1 (Hypothetical protein); OKL42316.1 (Hypothetical protein); OKL42317.1 (C4-dicarboxylate ABC transporter permease); OKL42318.1 (Hypothetical protein); OKL42319.1 (C4-dicarboxylate ABC transporter substrate-binding protein)
Solute binding protein, TakP-like, and C4-dicarboxylate transport: OKL45331.1 (ABC transporter substrate-binding protein); OKL43989.1 (ABC transporter substrate-binding protein); OKL43990.1 (C4-dicarboxylate ABC transporter permease); OKL43991.1 (Tripartite transporter); OKL42521.1 (Hypothetical protein)
Mixed, incl. HI0933-like insert domain superfamily, and Solute binding protein, TakP-like: OKL42320.1 (Hypothetical protein); OKL42321.1 (ABC transporter substrate-binding protein); OKL42322.1 (Hypothetical protein); OKL42323.1 (Hypothetical protein); OKL42356.1 (NAD(FAD)-utilizing dehydrogenase); OKL44456.1 (Hypothetical protein); OKL44458.1 (Carbohydrate kinase)
Mixed, incl. TRAP transporter solute receptor, TAXI family, and TRAP C4-dicarboxylate transport system permease, fused DctM-DctQ: OKL42386.1 (TRAP dicarboxylate transporter subunit DctM); OKL42387.1 (TRAP ABC transporter substrate-binding protein); OKL43478.1 (Hypothetical protein); OKL43479.1 (Hypothetical protein); OKL43480.1 (Hypothetical protein); OKL43481.1 (Hypothetical protein); OKL43513.1 (Universal stress protein UspA); OKL43514.1 (C4-dicarboxylate ABC transporter); OKL43515.1 (C4-dicarboxylate ABC transporter substrate-binding protein); OKL42901.1 (Hypothetical protein); OKL42897.1 (Transporter); OKL42898.1 (Hypothetical protein); OKL42899.1 (Tricarboxylate transport protein TctC)
TRAP transporter solute receptor, TAXI family, and TRAP C4-dicarboxylate transport system permease, fused DctM-DctQ: OKL42386.1 (TRAP dicarboxylate transporter subunit DctM); OKL42387.1 (TRAP ABC transporter substrate-binding protein); OKL43513.1 (Universal stress protein UspA); OKL43514.1 (C4-dicarboxylate ABC transporter); OKL43515.1 (C4-dicarboxylate ABC transporter substrate-binding protein)
Transcription regulator FadR/GntR, C-terminal: OKL42378.1 (GntR family transcriptional regulator); OKL45780.1 (Hypothetical protein); OKL45809.1 (Hypothetical protein); OKL45583.1 (Transcriptional regulator); OKL44299.1 (Hypothetical protein); OKL44495.1 (GntR family transcriptional regulator); OKL44526.1 (Hypothetical protein); OKL43966.1 (Transcriptional regulator); OKL43728.1 (GntR family transcriptional regulator); OKL43777.1 (Hypothetical protein); OKL43799.1 (Hypothetical protein); OKL43800.1 (Transcriptional regulator); OKL43814.1 (Hypothetical protein); OKL43849.1 (Transcriptional regulator); OKL43354.1 (GntR family transcriptional regulator); OKL43075.1 (GntR family transcriptional regulator)
GntR, C-terminal: OKL42378.1 (GntR family transcriptional regulator); OKL44495.1 (GntR family transcriptional regulator); OKL43966.1 (Transcriptional regulator); OKL43728.1 (GntR family transcriptional regulator); OKL43777.1 (Hypothetical protein); OKL43354.1 (GntR family transcriptional regulator)
GntR, C-terminal: OKL45780.1 (Hypothetical protein); OKL45583.1 (Transcriptional regulator); OKL44299.1 (Hypothetical protein); OKL44526.1 (Hypothetical protein); OKL43799.1 (Hypothetical protein); OKL43075.1 (GntR family transcriptional regulator)
Mixed, incl. EamA-like transporter family, and Cytochrome b561, bacterial/Ni-hydrogenase: OKL42376.1 (Hypothetical protein); OKL45334.1 (Permease); OKL45335.1 (Hypothetical protein); OKL45152.1 (Hypothetical protein); OKL45154.1 (Fucose isomerase); OKL45155.1 (Hypothetical protein); OKL45158.1 (Alpha-glucosidase); OKL45159.1 (Hypothetical protein); OKL45160.1 (Hypothetical protein); OKL44763.1 (Derived by automated computational analysis using gene prediction meth); OKL44291.1 (Derived by automated computational analysis using gene prediction meth); OKL44705.1 (Hypothetical protein); OKL44044.1 (Hypothetical protein); OKL43879.1 (Hypothetical protein); OKL43309.1 (Hypothetical protein); OKL43310.1 (Thiamine biosynthesis protein ThiJ); OKL43118.1 (Hypothetical protein); OKL43264.1 (Polyisoprenoid-binding protein); OKL43119.1 (Derived by automated computational analysis using gene prediction meth); OKL43120.1 (Hypothetical protein); OKL43126.1 (Hypothetical protein); OKL42868.1 (Hypothetical protein); OKL42811.1 (Hypothetical protein); OKL42812.1 (Hypothetical protein); OKL42860.1 (Hypothetical protein); OKL42861.1 (Hypothetical protein); OKL42863.1 (Hypothetical protein); OKL42864.1 (Hypothetical protein); OKL42865.1 (Hypothetical protein); OKL42707.1 (Permease); OKL42462.1 (Hypothetical protein)
EamA-like transporter family, and L-fucose isomerase: OKL42376.1 (Hypothetical protein); OKL45334.1 (Permease); OKL45335.1 (Hypothetical protein); OKL45152.1 (Hypothetical protein); OKL45154.1 (Fucose isomerase); OKL45155.1 (Hypothetical protein); OKL45158.1 (Alpha-glucosidase); OKL45159.1 (Hypothetical protein); OKL45160.1 (Hypothetical protein); OKL44705.1 (Hypothetical protein); OKL44044.1 (Hypothetical protein); OKL43879.1 (Hypothetical protein); OKL43309.1 (Hypothetical protein); OKL43310.1 (Thiamine biosynthesis protein ThiJ); OKL43126.1 (Hypothetical protein); OKL42868.1 (Hypothetical protein); OKL42811.1 (Hypothetical protein); OKL42812.1 (Hypothetical protein); OKL42707.1 (Permease); OKL42462.1 (Hypothetical protein)
Mixed, incl. Regulation of DNA replication, and Primosome: dnaG (DNA primase); recF (DNA replication/repair protein RecF); dnaA (Chromosomal replication initiation protein DnaA); OKL43504.1 (ATP-dependent DNA helicase RecG); OKL42973.1 (Hypothetical protein); OKL42974.1 (AI-2E family transporter); OKL43002.1 (Replicative DNA helicase)
EamA-like transporter family: OKL42376.1 (Hypothetical protein); OKL45334.1 (Permease); OKL45335.1 (Hypothetical protein); OKL44705.1 (Hypothetical protein); OKL44044.1 (Hypothetical protein); OKL43879.1 (Hypothetical protein); OKL43309.1 (Hypothetical protein); OKL43310.1 (Thiamine biosynthesis protein ThiJ); OKL43126.1 (Hypothetical protein); OKL42707.1 (Permease); OKL42462.1 (Hypothetical protein)
EamA-like transporter family: OKL44705.1 (Hypothetical protein); OKL44044.1 (Hypothetical protein); OKL43126.1 (Hypothetical protein); OKL42707.1 (Permease); OKL42462.1 (Hypothetical protein)
Mixed, incl. L-fucose isomerase, and Galactose mutarotase-like: OKL45152.1 (Hypothetical protein); OKL45154.1 (Fucose isomerase); OKL45155.1 (Hypothetical protein); OKL45158.1 (Alpha-glucosidase); OKL45159.1 (Hypothetical protein); OKL45160.1 (Hypothetical protein)
Mixed, incl. Cytochrome b561, bacterial/Ni-hydrogenase, and YceI-like domain: OKL44763.1 (Derived by automated computational analysis using gene prediction meth); OKL44291.1 (Derived by automated computational analysis using gene prediction meth); OKL43118.1 (Hypothetical protein); OKL43264.1 (Polyisoprenoid-binding protein); OKL43119.1 (Derived by automated computational analysis using gene prediction meth); OKL43120.1 (Hypothetical protein); OKL42860.1 (Hypothetical protein); OKL42861.1 (Hypothetical protein); OKL42863.1 (Hypothetical protein); OKL42864.1 (Hypothetical protein); OKL42865.1 (Hypothetical protein)
Cytochrome b561, bacterial/Ni-hydrogenase, and YceI-like domain: OKL44763.1 (Derived by automated computational analysis using gene prediction meth); OKL44291.1 (Derived by automated computational analysis using gene prediction meth); OKL43264.1 (Polyisoprenoid-binding protein); OKL43119.1 (Derived by automated computational analysis using gene prediction meth); OKL43120.1 (Hypothetical protein)
Glucan metabolic process, and Enzyme binding: OKL42860.1 (Hypothetical protein); OKL42861.1 (Hypothetical protein); OKL42863.1 (Hypothetical protein); OKL42864.1 (Hypothetical protein); OKL42865.1 (Hypothetical protein)
